A KEGG organism pathway
Organism: Malaciobacter halophilus (Prokaryotes > Bacteria > Campylobacterota > Malaciobacter)
Projected from a reference pathway through KEGG orthologs, so not all of it need apply to this organism.

Reactions
  L-Methionine => S-Adenosyl-L-methionine. Orthophosphate + Diphosphate + S-Adenosyl-L-methionine <=> ATP + L-Methionine + H2O (R00177, EC 2.5.1.6). Catalysed by S-adenosylmethionine synthetase: metK1 (AHALO_0525), metK2 (AHALO_2343).
  3-Dehydroshikimate => 3,5-Dehydroshikimate. 3-Dehydroshikimate + NADP+ <=> 3,5-Dehydroshikimate + NADPH + H+ (R12885, EC 1.1.1.25). Catalysed by shikimate dehydrogenase: aroE (AHALO_1504).

Name of this pathway: Biosynthesis of various plant secondary metabolites - Malaciobacter halophilus
KEGG pathway ahs00999
Class: Metabolism > Biosynthesis of other secondary metabolites
